MapMan bin: Multi-process regulation > SnRK1 metabolic regulator system
Species: Galdieria sulphuraria
Database: MapMan bin assignment (Mercator4 X4, Ensembl Plants 39)
Identifier: 27.3
Parent bin: Multi-process regulation
Child terms with annotated genes: Multi-process regulation > SnRK1 metabolic regulator system > SnRK1 kinase complex (3)

Multi-process regulation > SnRK1 metabolic regulator system > SnRK1 kinase complex (3):
Gasu_17950 Gasu_30650 Gasu_35670
